# Arginine biosynthesis - Varunaivibrio sulfuroxidans
KEGG pathway vsu00220
Organism: Varunaivibrio sulfuroxidans (Prokaryotes > Bacteria > Alphaproteobacteria > Varunaivibrio)
Genes are placed on KEGG's reference pathway by orthology. The organism may not use every step.
Class: Metabolism > Amino acid metabolism

## Ornithine biosynthesis, glutamate => ornithine (module M00028, complete in this genome)
1) L-Glutamate => N-Acetyl-L-glutamate. Acetyl-CoA + L-Glutamate <=> CoA + N-Acetyl-L-glutamate (R00259, EC 2.3.1.1). Catalysed by glutamate N-acetyltransferase / amino-acid N-acetyltransferase: argJ (P3M64_12055).
2) N-Acetyl-L-glutamate => N-Acetyl-L-glutamate 5-phosphate. ATP + N-Acetyl-L-glutamate <=> ADP + N-Acetyl-L-glutamate 5-phosphate (R02649, EC 2.7.2.8). Catalysed by acetylglutamate kinase: argB (P3M64_08555).
3) N-Acetyl-L-glutamate 5-phosphate => N-Acetyl-L-glutamate 5-semialdehyde. N-Acetyl-L-glutamate 5-semialdehyde + Orthophosphate + NADP+ <=> N-Acetyl-L-glutamate 5-phosphate + NADPH + H+ (R03443, EC 1.2.1.38). Catalysed by N-acetyl-gamma-glutamyl-phosphate reductase: argC (P3M64_02420).
4) N-Acetyl-L-glutamate 5-semialdehyde => N-Acetylornithine. N-Acetylornithine + 2-Oxoglutarate <=> N-Acetyl-L-glutamate 5-semialdehyde + L-Glutamate (R02283, EC 2.6.1.11). Catalysed by acetylornithine/N-succinyldiaminopimelate aminotransferase: P3M64_08750.
5) N-Acetylornithine <=> L-Ornithine. N-Acetylornithine + L-Glutamate <=> L-Ornithine + N-Acetyl-L-glutamate (R02282, EC 2.3.1.35). Catalysed by glutamate N-acetyltransferase / amino-acid N-acetyltransferase: argJ.

## Arginine biosynthesis, ornithine => arginine (module M00844, complete in this genome)
1) Carbamoyl phosphate + L-Ornithine => L-Citrulline. Carbamoyl phosphate + L-Ornithine <=> Orthophosphate + L-Citrulline (R01398, EC 2.1.3.3). Catalysed by ornithine carbamoyltransferase: argF (P3M64_08755).
2) L-Citrulline + L-Aspartate => N-(L-Arginino)succinate. ATP + L-Citrulline + L-Aspartate <=> AMP + Diphosphate + N-(L-Arginino)succinate (R01954, EC 6.3.4.5). Catalysed by argininosuccinate synthase: P3M64_09665.
3) N-(L-Arginino)succinate => L-Arginine + Fumarate. N-(L-Arginino)succinate <=> Fumarate + L-Arginine (R01086, EC 4.3.2.1). Catalysed by argininosuccinate lyase: argH (P3M64_11895).

## Ornithine-ammonia cycle (module M00978, partly present)
1) Ammonia => L-Glutamine. ATP + L-Glutamate + Ammonia <=> ADP + Orthophosphate + L-Glutamine (R00253, EC 6.3.1.2). Catalysed by glutamine synthetase: P3M64_12390, P3M64_12460, P3M64_12490, glnA (P3M64_02375).
2) L-Glutamine => Carbamoyl phosphate. 2 ATP + L-Glutamine + HCO3- + H2O <=> 2 ADP + Orthophosphate + L-Glutamate + Carbamoyl phosphate (R00575, EC 6.3.5.5). Catalysed by carbamoyl-phosphate synthase large subunit: carB (P3M64_10095); carbamoyl-phosphate synthase small subunit: carA (P3M64_10100).
3) Carbamoyl phosphate => L-Citrulline. Reaction R01398 (argF), as in step 1 of module M00844.
4) L-Citrulline => N-(L-Arginino)succinate. Reaction R01954 (P3M64_09665), as in step 2 of module M00844.
5) N-(L-Arginino)succinate => L-Arginine. Reaction R01086 (argH), as in step 3 of module M00844.
6) L-Arginine => CO2 + Ammonia. Reaction R13308. No gene is listed for this step.

## Further reactions
* L-Glutamate <=> Ammonia. L-Glutamate + NAD+ + H2O <=> 2-Oxoglutarate + Ammonia + NADH + H+ (R00243, EC 1.4.1.2). Catalysed by glutamate dehydrogenase: P3M64_09480.
* L-Glutamine => Ammonia. L-Glutamine + H2O <=> L-Glutamate + Ammonia (R00256, EC 3.5.1.2, 6.3.5.5). Catalysed by carbamoyl-phosphate synthase large subunit: carB; carbamoyl-phosphate synthase small subunit: carA; phosphoribosylformylglycinamidine synthase subunit PurQ / glutaminase: purQ (P3M64_08230).
* 2-Oxoglutarate => L-Glutamate. L-Aspartate + 2-Oxoglutarate <=> Oxaloacetate + L-Glutamate (R00355, EC 2.6.1.1). Catalysed by aspartate aminotransferase: P3M64_11615.

## Modules complete in this genome
* Ornithine biosynthesis, glutamate => ornithine (M00028)
* Arginine biosynthesis, ornithine => arginine (M00844)
